Organism: Cardamine hirsuta
Source: MapMan bin assignment (PLAZA 5.0)

Genes assigned to this bin (1):
- CARHR282620

MapMan bin: Cellular respiration > oxidative phosphorylation > NADH dehydrogenase complex > module Q (electron output) > component NQO5
Identifier: 2.4.1.2.2
Parent bin: Cellular respiration > oxidative phosphorylation > NADH dehydrogenase complex > module Q (electron output)
